AALP_AA4G189400 targets
Arabis alpina, PlantRegMap

Method: promoter motif matches that lie in conserved elements or pass the FunTFBS conservation filter

Targets with a functional binding site (FunTFBS) (22):
AALP_AA1G299900, AALP_AA2G071000, AALP_AA2G083000, AALP_AA3G001500, AALP_AA3G289200, AALP_AA4G008000, AALP_AA4G082500, AALP_AA4G200900, AALP_AA5G127100, AALP_AA5G173300, AALP_AA6G205800, AALP_AA7G070500, AALP_AA7G169600, AALP_AA7G174300, AALP_AA8G044600, AALP_AA8G142500, AALP_AA8G142600, AALP_AA8G183200, AALP_AA8G245500, AALP_AA8G433900, AALP_AAs67532U000500, AALP_AAs74096U000600

Targets with a motif in a conserved element (43):
AALP_AA1G003400, AALP_AA1G052500, AALP_AA1G145100, AALP_AA1G163600, AALP_AA1G303200, AALP_AA1G329600, AALP_AA2G119800, AALP_AA2G122300, AALP_AA2G184200, AALP_AA2G200100, AALP_AA2G215800, AALP_AA3G039800, AALP_AA3G048800, AALP_AA3G056600, AALP_AA3G101600, AALP_AA3G137700, AALP_AA3G185600, AALP_AA3G215500, AALP_AA4G071100, AALP_AA4G182900, AALP_AA5G020100, AALP_AA5G060300, AALP_AA5G104400, AALP_AA5G250200, AALP_AA5G276600,
AALP_AA5G293000, AALP_AA5G293100, AALP_AA6G061500, AALP_AA6G192200, AALP_AA7G011500, AALP_AA7G056400, AALP_AA7G081600, AALP_AA7G201200, AALP_AA7G259100, AALP_AA8G023800, AALP_AA8G198300, AALP_AA8G223800, AALP_AA8G397700, AALP_AA8G403200, AALP_AA8G415300, AALP_AAs50902U000600, AALP_AAs52881U000400, psbC
